Pathway: p53 signaling pathway - Passer montanus (Eurasian tree sparrow)
KEGG pathway pmoa04115
Organism: Passer montanus (Eurasian tree sparrow) (Eukaryotes > Animals > Birds > Passeriformes)
Projected from a reference pathway through KEGG orthologs, so not all of it need apply to this organism.
Class: Cellular Processes > Cell growth and death

## Interactions and regulation (reference wiring, genes placed by orthology)
  ATM activates CHEK2 and 120510412 [TP53] by phosphorylation.
  CHEK2 activates 120510412 [TP53] by phosphorylation.
  120510412 [TP53] activates MDM2.
  120510412 [TP53] induces expression of CDKN1A, SFN, RPRM, GADD45A/GADD45G/GADD45B, GTSE1, FAS, PIDD1, 120497161 [TNFRSF10A_B]/120511372 [TNFRSF10A_B], BAX, PMAIP1, TP53I3/EI24, SHISA5, 120501367 [PERP]/120501456 [PERP], ZMAT3, SIAH1, IGFBP3, ADGRB1, CD82, THBS1, SERPINB5, DDB2, RRM2B/RRM2, SESN3 group (SESN3, SESN1, SESN2, 120506131 [SESN1_3]), PTEN, TSC2, STEAP3, MDM2, COP1, RCHY1, CCNG1/CCNG2, PPM1D, TP73, SIVA1 and AIFM2.
  SFN inhibits the complex of CDK1 + CCNB2.
  CDKN1A inhibits the complex of CDK6 + CCND1/CCND2/CCND3 and the complex of CDK2 + CCNE1/CCNE2.
  GADD45A/GADD45G/GADD45B inhibits the complex of CDK1 + CCNB2.
  120497161 [TNFRSF10A_B]/120511372 [TNFRSF10A_B] acts indirectly on 120497940 [CASP8]/120498528 [CASP8].
  120497940 [CASP8]/120498528 [CASP8] activates CASP3.
  SIVA1 inhibits BCL2L1 and BCL2.
  BCL2 inhibits BAX.
  BCL2L1 inhibits BAX.
  SIAH1 acts indirectly on 120502253 [CYC].
  120502253 [CYC] activates CASP9.
  CASP9 activates CASP3.
  IGFBP3 inhibits IGF1.
  ATR activates CHEK1 and 120510412 [TP53] by phosphorylation.
  CHEK1 activates 120510412 [TP53] by phosphorylation.
  BID acts indirectly on 120502253 [CYC].
  APAF1 activates CASP9.
  MDM4 activates MDM2.
  MDM4 inhibits 120510412 [TP53].
  120495789 [PPP1R13L] inhibits 120510412 [TP53].

## Genes
  ATM (120506699): serine-protein kinase ATM [K04728; EC 2.7.11.1]
  CHEK2 (120509791): serine/threonine-protein kinase Chk2 [K06641; EC 2.7.11.1]
  ATR (120508611): serine/threonine-protein kinase ATR isoform X1 [K06640; EC 2.7.11.1]
  CHEK1 (120508383): serine/threonine-protein kinase Chk1 [K02216; EC 2.7.11.1]
  GORAB (120512231): RAB6-interacting golgin isoform X1 [K19748]
  MDM2 (120499767): E3 ubiquitin-protein ligase Mdm2 [K06643; EC 2.3.2.27]
  MDM4 (120499092): protein Mdm4 isoform X1 [K10127]
  120510412: cellular tumor antigen p53-like [K04451]
  120495789: relA-associated inhibitor-like [K27356]
  CDKN1A (120497652): cyclin-dependent kinase inhibitor 1 [K06625]
  CCND1 (120509851): G1/S-specific cyclin-D1 [K04503]
  CCND2 (120501661): G1/S-specific cyclin-D2 [K10151]
  CCND3 (120495869): G1/S-specific cyclin-D3 isoform X1 [K10152]
  CDK6 (120500297): cyclin-dependent kinase 6 isoform X1 [K02091; EC 2.7.11.22]
  CCNE1 (120496271): G1/S-specific cyclin-E1 [K06626]
  CCNE2 (120500771): G1/S-specific cyclin-E2 [K06626]
  CDK2 (120503936): cyclin-dependent kinase 2 [K02206; EC 2.7.11.22]
  SFN (120513863): 14-3-3 protein sigma [K06644]
  RPRM (120497332): protein reprimo [K10128]
  CCNB2 (120508866): G2/mitotic-specific cyclin-B2 [K21770]
  CDK1 (120507249): cyclin-dependent kinase 1 [K02087; EC 2.7.11.22, 2.7.11.23]
  GADD45A (120503216): growth arrest and DNA damage-inducible protein GADD45 alpha [K04402]
  GADD45G (120509484): growth arrest and DNA damage-inducible protein GADD45 gamma [K04402]
  GADD45B (120513564): growth arrest and DNA damage-inducible protein GADD45 beta [K04402]
  GTSE1 (120510657): G2 and S phase-expressed protein 1 isoform X1 [K10129]
  FAS (120502034): tumor necrosis factor receptor superfamily member 6 [K04390]
  PIDD1 (120511432): p53-induced death domain-containing protein 1 [K10130]
  120497161: tumor necrosis factor receptor superfamily member 10B-like isoform X1 [K04722]
  120511372: tumor necrosis factor receptor superfamily member 23-like isoform X1 [K04722]
  120497940: caspase-8-like isoform X1 [K04398; EC 3.4.22.61]
  120498528: caspase-8-like [K04398; EC 3.4.22.61]
  BID (120501535): BH3-interacting domain death agonist isoform X1 [K04726]
  BAX (120510409): apoptosis regulator BAX [K02159]
  PMAIP1 (120502526): phorbol-12-myristate-13-acetate-induced protein 1 [K10131]
  SIVA1 (120503894): apoptosis regulatory protein Siva [K22744]
  BCL2L1 (120507071): bcl-2-like protein 1 [K04570]
  BCL2 (120508336): apoptosis regulator Bcl-2 [K02161]
  TP53I3 (120508236): quinone oxidoreductase PIG3 [K10133; EC 1.6.5.5]
  EI24 (120508435): etoposide-induced protein 2.4 homolog isoform X1 [K10134]
  SHISA5 (120514110): protein shisa-5 isoform X1 [K10135]
  120501367: p53 apoptosis effector related to PMP-22-like [K10136]
  120501456: p53 apoptosis effector related to PMP-22-like [K10136]
  ZMAT3 (120504198): zinc finger matrin-type protein 3 [K10137]
  SIAH1 (120508152): E3 ubiquitin-protein ligase SIAH1 [K04506; EC 2.3.2.27]
  120502253: cytochrome c [K08738]
  APAF1 (120499830): apoptotic protease-activating factor 1 isoform X1 [K02084]
  CASP9 (120499434): caspase-9 isoform X1 [K04399; EC 3.4.22.62]
  CASP3 (120497893): caspase-3 [K02187; EC 3.4.22.56]
  AIFM2 (120496102): ferroptosis suppressor protein 1 isoform X1 [K22745]
  IGFBP3 (120503534): insulin-like growth factor-binding protein 3 [K10138]
  IGF1 (120501703): insulin-like growth factor I isoform X1 [K05459]
  ADGRB1 (120504578): adhesion G protein-coupled receptor B1 isoform X1 [K04596]
  CD82 (120512565): CD82 antigen [K06509]
  THBS1 (120500320): thrombospondin-1 [K16857]
  SERPINB5 (120508354): serpin B5 [K10139]
  DDB2 (120500408): DNA damage-binding protein 2 [K10140]
  RRM2B (120500873): ribonucleoside-diphosphate reductase subunit M2 [K10808; EC 1.17.4.1]
  RRM2 (120505279): ribonucleoside-diphosphate reductase subunit M2 [K10808; EC 1.17.4.1]
  120506131: sestrin-3-like isoform X1 [K10141]
  SESN3 (120506602): sestrin-3 [K10141]
  SESN1 (120511538): sestrin-1 isoform X1 [K10141]
  SESN2 (120513840): sestrin-2 [K20394]
  PTEN (120499692): phosphatidylinositol 3,4,5-trisphosphate 3-phosphatase and dual-specificity protein phosphatase PTEN isoform X1 [K01110; EC 3.1.3.16, 3.1.3.48, 3.1.3.67]
  TSC2 (120513021): tuberin isoform X1 [K07207]
  STEAP3 (120509328): metalloreductase STEAP3 isoform X1 [K10142; EC 1.16.1.-]
  COP1 (120512223): E3 ubiquitin-protein ligase COP1 isoform X1 [K10143; EC 2.3.2.27]
  RCHY1 (120502702): RING finger and CHY zinc finger domain-containing protein 1 [K10144; EC 2.3.2.27]
  CCNG1 (120498649): cyclin-G1 [K10145]
  CCNG2 (120502240): cyclin-G2 [K10146]
  PPM1D (120507698): LOW QUALITY PROTEIN: protein phosphatase 1D [K10147; EC 3.1.3.16]
  TP73 (120511133): tumor protein p73 isoform X1 [K10148]
